Pathway: Ribosome biogenesis in eukaryotes - Francisella tularensis subsp. novicida U112
KEGG pathway ftn03008
Organism: Francisella tularensis subsp. novicida U112 (Prokaryotes > Bacteria > other Gammaproteobacteria > Francisella)
Projected from a reference pathway through KEGG orthologs, so not all of it need apply to this organism.
Class: Genetic Information Processing > Translation

[Genes]
* rnc (FTN_1463): ribonuclease III [K03685; EC 3.1.26.3]
* orn (FTN_0068): oligoribonuclease (3'->5' exoribonuclease) [K13288; EC 3.1.-.-]
